MapMan bin: RNA biosynthesis > transcriptional regulation > B3  transcription factor superfamily > transcription factor (ARF)
Species: Durio zibethinus
Database: MapMan bin assignment (PLAZA 5.0)
Identifier: 15.5.5.1
Parent bin: RNA biosynthesis > transcriptional regulation > B3  transcription factor superfamily

Genes assigned to this bin (38):
Duzib041G0594, Duzib068G0078, Duzib068G1404, Duzib084G1181, Duzib084G1271, Duzib093G0353, Duzib093G0491, Duzib093G0658, Duzib106G0569, Duzib106G1633, Duzib116G0112, Duzib116G0352, Duzib128G1346, Duzib128G1452, Duzib133G1098, Duzib138G1489, Duzib138G1864, Duzib147G0047, Duzib150G0086, Duzib150G1572, Duzib160G0110, Duzib160G0709, Duzib168G1534, Duzib168G1717, Duzib168G1936,
Duzib168G1986, Duzib170G0134, Duzib170G0983, Duzib187G0052, Duzib192G0052, Duzib192G0680, Duzib205G0386, Duzib205G2058, Duzib211G0387, Duzib235G0229, Duzib235G1502, Duzib248G0898, Duzib264G0368
